Pag.A02G000653.1.v3.1
Organism: Populus alba x Populus glandulosa

Receptors in cell-cell communication lists:
1. Pag.B01G000853.1.v3.1: listed by PlantPhoneDB; from orthologs
2. Pag.B01G000853.2.v3.1: listed by PlantPhoneDB; from orthologs
3. Pag.B01G000853.5.v3.1: listed by PlantPhoneDB; from orthologs
4. Pag.B01G000853.6.v3.1: listed by PlantPhoneDB; from orthologs
5. Pag.B01G000853.7.v3.1: listed by PlantPhoneDB; from orthologs
6. Pag.B01G000856.1.v3.1: listed by PlantPhoneDB; from orthologs
7. Pag.B01G000856.2.v3.1: listed by PlantPhoneDB; from orthologs
8. Pag.B01G000856.5.v3.1: listed by PlantPhoneDB; from orthologs
9. Pag.B01G000856.6.v3.1: listed by PlantPhoneDB; from orthologs
10. Pag.B01G000856.8.v3.1: listed by PlantPhoneDB; from orthologs